FMN biosynthesis in Pseudogymnoascus destructans 20631-21

Class: Cofactor biosynthesis. Proteins placed by automatic annotation (unreviewed entries).

Sub-pathway: FMN from riboflavin (ATP route)
Step 1 of 1: riboflavin kinase (EC 2.7.1.26). Genes: GMDG_01987 (L8G084)
  riboflavin + ATP = FMN + ADP + H(+) [RHEA:14357]
